Clusters of the STRING functional association network
Organism: Intestinimonas butyriciproducens

Mixed, incl. Horizontal gene transfer, and RuvA domain 2-like: ALP92616.1, ALP92659.1, ALP92730.1, ALP92770.1, ALP92921.1, ALP92932.1, ALP93264.1, ALP93749.1, ALP93958.1, ALP93973.1, rnhB, ALP93975.1, ALP93976.1, ALP93978.1, ALP93984.1, ALP93985.1, ALP94591.1, ALP94985.1
Horizontal gene transfer, and Lon protease (S16) C-terminal proteolytic domain: ALP92730.1, ALP92921.1, ALP93264.1, ALP93749.1, ALP94591.1, ALP94985.1
Mixed, incl. Metallodipeptidase activity, and RNA-DNA hybrid ribonuclease activity: ALP93973.1, rnhB, ALP93975.1, ALP93976.1, ALP93978.1
Mostly uncharacterized, incl. Protein lipoylation, and Protein glycosylation: ALP94360.1, ALP94361.1, sigA, dnaG, ALP94364.1, ALP94365.1, ALP94366.1, hflX, ALP94368.1, ALP94373.1, ALP95396.1
Mixed, incl. Protein glycosylation, and dGTP metabolic process: ALP94360.1, ALP94361.1, sigA, dnaG, ALP94364.1
Mixed, incl. Ribosome assembly, and LytR_cpsA_psr family: hslO, ALP94134.1, ALP94135.1, ALP94573.1, ALP94574.1, rsfS, ALP94576.1, nadD, ALP94578.1, ALP94579.1, rph, ALP94581.1, ALP94584.1
Mixed, incl. Ribosome assembly, and LytR_cpsA_psr family: rsfS, ALP94576.1, nadD, ALP94578.1, ALP94579.1, rph
Mixed, incl. DNA catabolic process, and NusB family: ALP93880.1, ALP94077.1, ALP94078.1, argR, ALP94081.1, ALP94083.1, ALP94084.1, xseB, xseA, ALP94087.1, nusB, ALP94089.1
Mixed, incl. DNA catabolic process, and NusB family: ALP94083.1, ALP94084.1, xseB, xseA, ALP94087.1, nusB
Mixed, incl. Potassium ion transmembrane transport, and TrkA-C domain: ALP93586.1, ALP93587.1, ALP93588.1, ALP93589.1, trmFO, topA, ALP94593.1, ALP94594.1
Mixed, incl. Cell cycle, and Vancomycin resistance: ALP92520.1, ALP92559.1, miaB, ALP92569.1, ALP92571.1, miaA, hfq, ALP92574.1, ALP92575.1, sepF, ALP92577.1, ALP92617.1, ALP92619.1, ALP92628.1, ALP92629.1, ALP92630.1, lspA, ALP92666.1, ALP92814.1, ALP92860.1, ALP92861.1, ALP92920.1, murC, ALP93408.1, ALP93409.1, ALP93410.1, ALP93411.1, ALP93413.1, ALP93414.1, coaD, ALP93416.1, mraZ, rsmH, ALP93419.1, ALP93420.1, murE, mraY, ALP93423.1, murG, murA, ALP93426.1, ftsZ, murB, ALP93846.1, ALP93847.1, murD, ddl, murF, ddl-2, ALP94182.1, ALP94430.1, ALP94431.1, uppP, ALP94450.1, rnj, murA-2
Regulation of cell shape, and Cell division: ALP92520.1, ALP92559.1, ALP92617.1, ALP92619.1, ALP92666.1, ALP92814.1, ALP92860.1, ALP92861.1, ALP92920.1, murC, ALP93408.1, ALP93409.1, ALP93410.1, ALP93411.1, ALP93413.1, ALP93414.1, coaD, ALP93416.1, mraZ, rsmH, ALP93419.1, ALP93420.1, murE, mraY, ALP93423.1, murG, murA, ALP93426.1, ftsZ, murB, ALP93846.1, ALP93847.1, murD, ddl, murF, ddl-2, ALP94182.1, ALP94430.1, ALP94431.1, uppP, ALP94450.1, rnj, murA-2
Cell shape, and Cell division: ALP92520.1, ALP92559.1, ALP92617.1, ALP92619.1, ALP92666.1, ALP92814.1, ALP92860.1, ALP92861.1, ALP92920.1, murC, ALP93420.1, murE, mraY, ALP93423.1, murG, murA, ALP93426.1, ftsZ, murB, ALP93846.1, ALP93847.1, murD, ddl, murF, ddl-2, ALP94182.1, ALP94430.1, ALP94431.1, uppP, ALP94450.1, rnj, murA-2
Cell shape, and Penicillin-binding protein, transpeptidase: ALP92559.1, ALP92617.1, ALP92619.1, ALP92814.1, ALP92920.1, murC, ALP93420.1, murE, mraY, ALP93423.1, murG, murA, ALP93426.1, ftsZ, murB, ALP93846.1, ALP93847.1, murD, ddl, murF, ddl-2, ALP94182.1, ALP94450.1, murA-2
Cell shape, and Penicillin-binding Protein dimerisation domain: ALP92617.1, ALP92619.1, ALP92920.1, murC, ALP93420.1, murE, mraY, ALP93423.1, murG, murA, ftsZ, murB, murD, ddl, ALP94182.1, murA-2
Cell shape: murC, ALP93420.1, murE, mraY, ALP93423.1, murG, murA, murB, murD, ddl, murA-2
Cell shape: ALP93420.1, murE, mraY, ALP93423.1, murG, murD
UDP-N-acetylgalactosamine metabolic process, and ATP-grasp domain: murC, murA, murB, ddl, murA-2
Mixed, incl. Antibiotic resistance, and Acetyltransferase (GNAT) domain: ALP92520.1, ALP94430.1, ALP94431.1, uppP, rnj
Mixed, incl. rRNA methylation, and VanW like protein: ALP93408.1, ALP93409.1, ALP93410.1, ALP93411.1, ALP93413.1, ALP93414.1, coaD, ALP93416.1, mraZ, rsmH, ALP93419.1
Mixed, incl. VanW like protein, and Cytidyltransferase-like domain: ALP93410.1, ALP93411.1, ALP93413.1, ALP93414.1, coaD, ALP93416.1
Mixed, incl. Identical protein binding, and Aspartyl protease: miaB, ALP92569.1, ALP92571.1, miaA, hfq, ALP92574.1, ALP92575.1, sepF, ALP92577.1, ALP92628.1, ALP92629.1, ALP92630.1, lspA
Mixed, incl. Identical protein binding, and LSM domain superfamily: miaB, ALP92571.1, miaA, hfq, ALP92574.1, ALP92575.1, sepF, ALP92577.1
Mixed, incl. Peptidase M23, and Tail specific protease: ALP92603.1, ALP94600.1, ALP94601.1, ALP94602.1, ftsE, ALP94604.1, ALP94605.1, ALP94606.1, ALP95614.1, ALP95615.1
Mixed, incl. Tail specific protease, and CdaR, GGDEF-like domain: ALP94600.1, ALP94601.1, ALP94602.1, ftsE, ALP94604.1
Mixed, incl. Six-hairpin glycosidase superfamily, and Peptidase M16, C-terminal: ALP93063.1, tmcAL, ALP93881.1, ALP93882.1, ALP93883.1, ALP93884.1, lgt, ALP93887.1, ALP93888.1, ALP93890.1, ALP95601.1, ALP95602.1, ALP95604.1, tilS, ALP95606.1, ftsH-3, ALP95608.1
Mixed, incl. Macro domain, and RuvB-like P-loop domain: ALP93888.1, ALP95604.1, tilS, ALP95606.1, ftsH-3, ALP95608.1
Six-hairpin glycosidase superfamily, and Peptidase M16, C-terminal: ALP93881.1, ALP93882.1, ALP93883.1, ALP93884.1, lgt, ALP93887.1
